Organism: Neomicrococcus aestuarii B18, genome GCF_001887245.1 (Actinomycetota); 1 of 37 orthologous groups of one pathway present.

- MltE, Lytic murein transglycosylase or regulatory protein (may contain LysM/invasin domain), includes type III secretion system proteins IagB/IpgF/YsaH (COG0741): BHE16_RS00325 (WP_071893183.1, 466 aa)
Not found in this genome: FlgN (COG3418), LcrH (COG6021), LcrQ (COG6030), SctA (COG6009), SctB (COG6010), SctD (COG6011), SctE (COG5613), SctF (COG6012), SctG (COG3126), SctI (COG6013), SctJ (COG4669), SctK (COG6014), SctL (COG1317), SctN (COG1157), SctO (COG6015), SctP (COG6016), SctQ (COG1886), SctR (COG4790), SctS (COG4794), SctT (COG4791), SctU (COG4792), SctV (COG4789), SctW (COG6017), SycN (COG6023), TyeA (COG6024), YlqH (COG2257), YopE (COG6025), YopH (COG5599), YopM (COG4886), YopP (COG6026), YopR (COG6028), YopT (COG6029), YscB (COG6020), YscE (COG6019), YscG (COG6018), YscX (COG6022)

Pathway or system: Type III secretion system.
